Starch and sucrose metabolism - Aquincola tertiaricarbonis
KEGG pathway ater00500
Organism: Aquincola tertiaricarbonis (Prokaryotes > Bacteria > Betaproteobacteria > Aquincola)
Projected from a reference pathway through KEGG orthologs, so not all of it need apply to this organism.
Class: Metabolism > Carbohydrate metabolism

Trehalose biosynthesis, D-glucose-1P => trehalose (module M00565, complete in this genome):
1. D-Glucose 1-phosphate => ADP-glucose. ATP + D-Glucose 1-phosphate <=> Diphosphate + ADP-glucose (R00948, EC 2.7.7.27). Catalysed by glucose-1-phosphate adenylyltransferase: glgC (MW290_05435).
2. ADP-glucose => Amylose. ADP-glucose + Amylose <=> ADP + Amylose (R02421, EC 2.4.1.21). Catalysed by starch synthase: glgA (MW290_05440).
3. Amylose <=> Starch (R02110, EC 2.4.1.18). Catalysed by 1,4-alpha-glucan branching enzyme: glgB (MW290_05425), glgB (MW290_09140).
4. Starch => Maltodextrin. Starch + n H2O <=> (n+1) Maltodextrin (R11261, EC 3.2.1.68). Catalysed by isoamylase: glgX (MW290_00710), glgX (MW290_05420).
5. Maltodextrin <=> 1-alpha-D-[(1->4)-alpha-D-Glucosyl](n-1)-alpha-D-glucopyranoside (R01824, EC 5.4.99.15). Catalysed by (1->4)-alpha-D-glucan 1-alpha-D-glucosylmutase: treY (MW290_10605).
6. 1-alpha-D-[(1->4)-alpha-D-Glucosyl](n-1)-alpha-D-glucopyranoside => alpha,alpha-Trehalose. 1-alpha-D-[(1->4)-alpha-D-Glucosyl](n-1)-alpha-D-glucopyranoside + H2O <=> alpha,alpha-Trehalose + Maltodextrin (R11256, EC 3.2.1.141). Catalysed by maltooligosyltrehalose trehalohydrolase: treZ (MW290_10600).

Glycogen degradation, glycogen => glucose-6P (module M00855, partly present):
1. Starch => D-Glucose 1-phosphate. Starch + Orthophosphate <=> Amylose + D-Glucose 1-phosphate (R02111, EC 2.4.1.1). Catalysed by glycogen phosphorylase: MW290_05430; 4-alpha-glucanotransferase: malQ (MW290_05415).
2. D-Glucose 1-phosphate <=> D-Glucose 6-phosphate (R08639, EC 5.4.2.2). Catalysed by phosphoglucomutase: MW290_26990.

Further reactions:
  D-Glucose 1-phosphate => UDP-glucose. UTP + D-Glucose 1-phosphate <=> Diphosphate + UDP-glucose (R00289, EC 2.7.7.9). Catalysed by UTP--glucose-1-phosphate uridylyltransferase: galU (MW290_17600).
  D-Glucose 1-phosphate => CDP-glucose. CTP + D-Glucose 1-phosphate <=> Diphosphate + CDP-glucose (R00956, EC 2.7.7.33). Catalysed by glucose-1-phosphate cytidylyltransferase: rfbF (MW290_27280).
  D-Glucose => D-Glucose 6-phosphate. ATP + D-Glucose <=> ADP + D-Glucose 6-phosphate (R00299, EC 2.7.1.2). Catalysed by glucokinase: MW290_07140, glk (MW290_12965).
  D-Glucose 6-phosphate <=> D-Fructose 6-phosphate (R00771, EC 5.3.1.9). Catalysed by glucose-6-phosphate isomerase: pgi (MW290_16920).
  UDP-glucose + D-Glucose 6-phosphate => alpha,alpha'-Trehalose 6-phosphate. UDP-glucose + alpha-D-Glucose 6-phosphate <=> UDP + alpha,alpha'-Trehalose 6-phosphate (R02737, EC 2.4.1.15). Catalysed by trehalose 6-phosphate synthase: otsA (MW290_29270).
  alpha,alpha'-Trehalose 6-phosphate => alpha,alpha-Trehalose. alpha,alpha'-Trehalose 6-phosphate + H2O <=> alpha,alpha-Trehalose + Orthophosphate (R02778, EC 3.1.3.12). Catalysed by trehalose 6-phosphate phosphatase: otsB (MW290_29280).
  alpha-Maltose 1-phosphate => Amylose. alpha-Maltose 1-phosphate + Amylose(n) <=> Orthophosphate + Amylose(n+2) (R09994, EC 2.4.99.16). Catalysed by starch synthase (maltosyl-transferring): MW290_09145.
  Cellobiose => D-Glucose. Cellobiose + H2O <=> 2 D-Glucose (R00306, EC 3.2.1.21). Catalysed by beta-glucosidase: MW290_08540, MW290_21610.
  Cellodextrin => Cellobiose + D-Glucose. Cellodextrin + (n-2) H2O <=> (n-2) D-Glucose + Cellobiose (R02887, EC 3.2.1.21). Catalysed by beta-glucosidase: MW290_08540, MW290_21610.
  Starch <=> Dextrin + Maltose (R02112, EC 3.2.1.1). Catalysed by alpha-amylase: MW290_12970; maltose alpha-D-glucosyltransferase / alpha-amylase: treS (MW290_09150).
  Maltose => D-Glucose. Maltose + H2O <=> 2 D-Glucose (R00028, EC 3.2.1.20). Catalysed by alpha-glucosidase: MW290_12995.
  Maltose <=> alpha,alpha-Trehalose (R01557, EC 5.4.99.16). Catalysed by maltose alpha-D-glucosyltransferase / alpha-amylase: treS.
  Maltose => D-Glucose + Amylose. Amylose + n D-Glucose <=> n Maltose (R05196, EC 2.4.1.25). Catalysed by 4-alpha-glucanotransferase: malQ.
  Maltodextrin => Maltose. Maltodextrin + H2O <=> Maltose (R11262, EC 3.2.1.1). Catalysed by alpha-amylase: MW290_12970; maltose alpha-D-glucosyltransferase / alpha-amylase: treS.
  Sucrose => D-Glucose + D-Fructose. Sucrose + H2O <=> D-Fructose + D-Glucose (R00801, EC 3.2.1.20). Catalysed by alpha-glucosidase: MW290_12995.
  D-Fructose => D-Fructose 6-phosphate. ATP + D-Fructose <=> ADP + D-Fructose 6-phosphate (R00760, EC 2.7.1.4). Catalysed by fructokinase: MW290_28365.
  Sucrose => D-Fructose + Amylose. Sucrose + Amylose <=> D-Fructose + Amylose (R01823, EC 2.4.1.4). Catalysed by amylosucrase: MW290_26170.
  beta-D-Glucoside => D-Glucose. beta-D-Glucoside + H2O <=> D-Glucose + ROH (R03527, EC 3.2.1.21). Catalysed by beta-glucosidase: MW290_08540, MW290_21610.

Modules complete in this genome:
  Trehalose biosynthesis, D-glucose-1P => trehalose (M00565)
  Glycogen biosynthesis, glucose-1P => glycogen/starch (M00854)
